Organism: Ostreibacterium oceani. Proteins placed by automatic annotation (unreviewed entries).

Sub-pathway: sulfite from sulfate
Step 1 of 3: sulfate adenylyltransferase (EC 2.7.7.4). Genes: cysD (GCU85_06470, A0A6N7EUB8)
  sulfate + ATP + H(+) = adenosine 5'-phosphosulfate + diphosphate [RHEA:18133]

Pathway: hydrogen sulfide biosynthesis (sulfur metabolism) in Ostreibacterium oceani.
